# Chromatin organisation > DNA methylation > RNA-independent DNA methylation > ASI1-AIPP1-EDM2 chromatin silencing regulator complex

Organism: Zostera marina
Source: MapMan bin assignment (PLAZA 5.0)

Chromatin organisation > DNA methylation > RNA-independent DNA methylation > ASI1-AIPP1-EDM2 chromatin silencing regulator complex > component ASI1/IBM2 (2):
Zosma03g31540, Zosma05g20440

Chromatin organisation > DNA methylation > RNA-independent DNA methylation > ASI1-AIPP1-EDM2 chromatin silencing regulator complex > component AIPP1/EDM3 (1):
- Zosma01g42240

Chromatin organisation > DNA methylation > RNA-independent DNA methylation > ASI1-AIPP1-EDM2 chromatin silencing regulator complex > component EDM2 (1):
Zosma03g14480

Identifier: 12.5.2.5
Parent bin: Chromatin organisation > DNA methylation > RNA-independent DNA methylation
Child terms with annotated genes: Chromatin organisation > DNA methylation > RNA-independent DNA methylation > ASI1-AIPP1-EDM2 chromatin silencing regulator complex > component ASI1/IBM2 (2); Chromatin organisation > DNA methylation > RNA-independent DNA methylation > ASI1-AIPP1-EDM2 chromatin silencing regulator complex > component AIPP1/EDM3 (1); Chromatin organisation > DNA methylation > RNA-independent DNA methylation > ASI1-AIPP1-EDM2 chromatin silencing regulator complex > component EDM2 (1)
